Polyamine metabolism > cadaverine biosynthesis > lysine decarboxylase
Eragrostis curvula, MapMan bin assignment (PLAZA 5.0)

Identifier: 8.3.1
Parent bin: Polyamine metabolism > cadaverine biosynthesis

Genes assigned to this bin (3):
- EJB05_03586
- EJB05_03603
- EJB05_57792
